A KEGG organism pathway
Organism: Rickettsia africae (Prokaryotes > Bacteria > Alphaproteobacteria > Rickettsia)
The steps and any description are KEGG's general ones. This genome's genes are matched to them by orthology.

Reactions
- Dhurrin => (S)-4-Hydroxymandelonitrile. Dhurrin + H2O <=> (S)-4-Hydroxymandelonitrile + beta-D-Glucose (R10035, EC 3.2.1.21). Catalysed by beta-glucosidase: RAF_ORF0992.
- Glycine <=> L-Serine. 5,10-Methylenetetrahydrofolate + Glycine + H2O <=> Tetrahydrofolate + L-Serine (R00945, EC 2.1.2.1). Catalysed by glycine hydroxymethyltransferase: glyA (RAF_ORF1044).
- Prunasin => Mandelonitrile. Prunasin + H2O <=> Mandelonitrile + D-Glucose (R02558, EC 3.2.1.21). Catalysed by beta-glucosidase: RAF_ORF0992.
- Amygdalin => Prunasin. Prunasin + D-Glucose <=> Amygdalin + H2O (R02985, EC 3.2.1.21). Catalysed by beta-glucosidase: RAF_ORF0992.
- Lotaustralin => (2R)-2-Hydroxy-2-methylbutanenitrile. Lotaustralin + H2O <=> (2R)-2-Hydroxy-2-methylbutanenitrile + beta-D-Glucose (R10039, EC 3.2.1.21). Catalysed by beta-glucosidase: RAF_ORF0992.
- Linamarin => Acetone cyanohydrin. Linamarin + H2O <=> Acetone cyanohydrin + beta-D-Glucose (R10040, EC 3.2.1.21). Catalysed by beta-glucosidase: RAF_ORF0992.

The pathway described above: Cyanoamino acid metabolism - Rickettsia africae
KEGG pathway raf00460
Class: Metabolism > Metabolism of other amino acids
